CDP-diacylglycerol biosynthesis in Pelistega suis

Class: Phospholipid metabolism. Proteins placed by automatic annotation (unreviewed entries).

Sub-pathway: CDP-diacylglycerol from sn-glycerol 3-phosphate
Step 3 of 3: phosphatidate cytidylyltransferase (EC 2.7.7.41). Genes: HKX39_04645 (A0A849P939)
  a 1,2-diacyl-sn-glycero-3-phosphate + CTP + H(+) = a CDP-1,2-diacyl-sn-glycerol + diphosphate [RHEA:16229]
